Lipid metabolism > sphingolipid metabolism > sphingolipid phosphorylation > ceramide kinase
Cucumis sativus, MapMan bin assignment (MapMan store resource 536)

Identifier: 5.4.5.1
Parent bin: Lipid metabolism > sphingolipid metabolism > sphingolipid phosphorylation

Genes assigned to this bin (1):
- csav3_5g004820
